One subsystem of AGORA2 Bifidobacterium breve ACS 071 V Sch8b, a genome-scale metabolic model of Bifidobacterium breve ACS 071 V Sch8b, version 2.01: 8 reactions and 12 genes.

reaction | equation | compartment | EC | gene rule | PMID
D-Glutamate hydro-lyase (cyclizing) | D-Glutamate <-> 5-Oxo-D-proline + Water | cytosol | - | HMPREF9228_RS03200 | -
glutamate racemase | D-Glutamate <-> L-glutamate | cytosol | 5.1.1.3 | 866777.3.1192.peg | -
L-Alanine Transaminase | 2-Oxoglutarate + L-alanine <-> L-glutamate + Pyruvate | cytosol | 2.6.1.2 | 866777.3.841.peg | -
ATP:L-glutamate 1-phosphotransferase | ATP + L-glutamate + proton <-> ADP + L-Glutamyl 1-phosphate | cytosol | - | HMPREF9228_RS04185 or WP_014483752.1 | -
Glutamine Synthetase | ATP + L-glutamate + Ammonium -> ADP + L-glutamine + proton + hydrogenphosphate | cytosol | 6.3.1.2 | 866777.3.1167_18.peg or 866777.3.574_18.peg | -
L-Glutamate:NADP+ oxidoreductase (transaminating) | 2 L-glutamate + Nicotinamide adenine dinucleotide phosphate <-> 2-Oxoglutarate + L-glutamine + proton + Nicotinamide adenine dinucleotide phosphate - reduced | cytosol | 1.4.1.13 | HMPREF9228_RS04455 and HMPREF9228_RS04460 | -
glutamate dehydrogenase (NADP) | L-glutamate + Water + Nicotinamide adenine dinucleotide phosphate <-> 2-Oxoglutarate + proton + Nicotinamide adenine dinucleotide phosphate - reduced + Ammonium | cytosol | 1.4.1.4 | 866777.3.13_8.peg | -
glutamate synthase (NADH2) | 2-Oxoglutarate + L-glutamine + proton + Nicotinamide adenine dinucleotide - reduced -> 2 L-glutamate + Nicotinamide adenine dinucleotide | cytosol | 1.4.1.13 | 866777.3.902_2.peg or 866777.3.903_1.peg | -

Genes: 866777.3.841.peg, HMPREF9228_RS04185, WP_014483752.1, 866777.3.1167_18.peg, 866777.3.574_18.peg, 866777.3.13_8.peg, HMPREF9228_RS03200, HMPREF9228_RS04455, HMPREF9228_RS04460, 866777.3.1192.peg, 866777.3.902_2.peg, 866777.3.903_1.peg

Subsystem: Glutamate metabolism